Glycolysis in Corynebacterium pilosum

Class: Carbohydrate degradation. Proteins placed by automatic annotation (unreviewed entries).

Sub-pathway: D-glyceraldehyde 3-phosphate and glycerone phosphate from D-glucose
Step 2 of 4: glucose-6-phosphate isomerase (EC 5.3.1.9). Genes: pgi (NCTC11862_01759, A0A376CNN8)
  alpha-D-glucose 6-phosphate = beta-D-fructose 6-phosphate [RHEA:11816]
Step 3 of 4: 6-phosphofructokinase (EC 2.7.1.11). Genes: pfkA (NCTC11862_02074, A0A376CPA1)
  beta-D-fructose 6-phosphate + ATP = beta-D-fructose 1,6-bisphosphate + ADP + H(+) [RHEA:16109]
Step 4 of 4: fructose-bisphosphate aldolase (EC 4.1.2.13). Genes: fba (NCTC11862_00692, A0A376CK99)
  beta-D-fructose 1,6-bisphosphate = D-glyceraldehyde 3-phosphate + dihydroxyacetone phosphate [RHEA:14729]

Sub-pathway: D-glyceraldehyde 3-phosphate from glycerone phosphate
Step 1 of 1: triose-phosphate isomerase (EC 5.3.1.1). Genes: tpi (NCTC11862_02324, A0A376CQC8)
  D-glyceraldehyde 3-phosphate = dihydroxyacetone phosphate [RHEA:18585]

Sub-pathway: pyruvate from D-glyceraldehyde 3-phosphate
Step 2 of 5: phosphoglycerate kinase (EC 2.7.2.3). Genes: pgk (NCTC11862_02325, A0A376CPP9)
  (2R)-3-phosphoglycerate + ATP = (2R)-3-phospho-glyceroyl phosphate + ADP [RHEA:14801]
Step 3 of 5: phosphoglycerate mutase (2,3-diphosphoglycerate-dependent) (EC 5.4.2.11); phosphoglycerate mutase (2,3-diphosphoglycerate-independent) (EC 5.4.2.12). Genes: gpmA (NCTC11862_01325, A0A376CM60)
  (2R)-2-phosphoglycerate = (2R)-3-phosphoglycerate [RHEA:15901]
Step 4 of 5: phosphopyruvate hydratase (EC 4.2.1.11). Genes: eno (NCTC11862_00303, A0A376CJD1)
  (2R)-2-phosphoglycerate = phosphoenolpyruvate + H2O [RHEA:10164]
Step 5 of 5: pyruvate kinase (EC 2.7.1.40). Genes: pyk_1 (NCTC11862_00125, A0A376CIE2)
  pyruvate + ATP = phosphoenolpyruvate + ADP + H(+) [RHEA:18157]

Not placed at a step:
Other members. Genes: pyk_2 (NCTC11862_00821, A0A376CKT4)
